N(7)-methylguanine-tRNA biosynthesis in Arabis alpina

Class: tRNA modification. Proteins placed by automatic annotation (unreviewed entries).

Other members. Genes: AALP_Aa1g024800 (A0A087HKL9)
